RUNX1 regulates transcription of genes involved in differentiation of keratinocytes

Organism: Mus musculus
Source: Reactome R-MMU-8939242; GO: regulation of keratinocyte differentiation (GO:0045616)

Inferred computationally, by protein orthology, from the curated human pathway; names of forms and residue numbers follow that pathway's proteins.

Part of: Transcriptional regulation by RUNX1

Evidence (PubMed): 21723253, 15751268, 23034403

Steps (the source gives no order):

(1) SERPINB13 binds CTSK
Equation: Serpinb13 + CTSK → CTSK:SERPINB13
Takes place in: lysosomal lumen
Where:
  CTSK:SERPINB13 = complex of Serpinb13, CTSK
Evidence (PubMed): 12504904

(2) SERPINB13 binds cathepsin L
Equation: CTSL1(114-288) (Ctsl) + Serpinb13 → SERPINB13:cathepsin L
Takes place in: lysosomal lumen
Where:
  SERPINB13:cathepsin L = complex of CTSL1(114-288) (Ctsl), Serpinb13
Evidence (PubMed): 12809493, 12504904

Participating genes (3): Ctsk, Ctsl, Serpinb13